IL20
Organism: Equus caballus

Receptors in cell-cell communication lists:
- IL20RA: listed by ConnectomeDB2025; inferred from the human pair; PMID 11163236, 11564763, 12351624
- IL20RB: listed by ConnectomeDB2025; inferred from the human pair; PMID 11163236, 11564763, 12351624, 14580208
- IL22RA1: listed by ConnectomeDB2025; inferred from the human pair; PMID 11564763, 12351624